Organism: Pseudomonas simiae. Proteins placed by automatic annotation (unreviewed entries).

Sub-pathway: glycolate from 2-phosphoglycolate
Step 1 of 1: phosphoglycolate phosphatase (EC 3.1.3.18). Genes: PS417_25730 (A0A1N7UD45)
  2-phosphoglycolate + H2O = glycolate + phosphate [RHEA:14369]

Pathway: glycolate biosynthesis (organic acid metabolism) in Pseudomonas simiae.
